Fatty acid degradation - Paraburkholderia caffeinilytica
KEGG pathway pcaf00071
Organism: Paraburkholderia caffeinilytica (Prokaryotes > Bacteria > Betaproteobacteria > Paraburkholderia)
Projected from a reference pathway through KEGG orthologs, so not all of it need apply to this organism.
Class: Metabolism > Lipid metabolism

beta-Oxidation (module M00087, complete in this genome)
Step 1: Palmitoyl-CoA => trans-Hexadec-2-enoyl-CoA. Palmitoyl-CoA + FAD <=> trans-Hexadec-2-enoyl-CoA + FADH2 (R01279, EC 1.3.8.7, 1.3.8.8). Catalysed by acyl-CoA dehydrogenase: DSC91_002536, DSC91_003586, DSC91_006433, DSC91_006952, DSC91_007216; long-chain-acyl-CoA dehydrogenase: DSC91_007228.
Step 2: trans-Hexadec-2-enoyl-CoA <=> (S)-3-Hydroxyhexadecanoyl-CoA. (S)-3-Hydroxyhexadecanoyl-CoA <=> trans-Hexadec-2-enoyl-CoA + H2O (R04738, EC 4.2.1.17). Catalysed by enoyl-CoA hydratase: DSC91_004905; 3-hydroxyacyl-CoA dehydrogenase / enoyl-CoA hydratase / 3-hydroxybutyryl-CoA epimerase: DSC91_007227.
Step 3: (S)-3-Hydroxyhexadecanoyl-CoA <=> 3-Oxopalmitoyl-CoA. (S)-3-Hydroxyhexadecanoyl-CoA + NAD+ <=> 3-Oxopalmitoyl-CoA + NADH + H+ (R04737, EC 1.1.1.35). Catalysed by 3-hydroxyacyl-CoA dehydrogenase / enoyl-CoA hydratase / 3-hydroxybutyryl-CoA epimerase: DSC91_007227; 3-hydroxyacyl-CoA dehydrogenase: DSC91_004100.
Step 4: 3-Oxopalmitoyl-CoA <=> Tetradecanoyl-CoA + Acetyl-CoA. Tetradecanoyl-CoA + Acetyl-CoA <=> CoA + 3-Oxopalmitoyl-CoA (R03991, EC 2.3.1.16). Catalysed by acetyl-CoA acyltransferase: DSC91_005829, DSC91_007404.
Step 5: Tetradecanoyl-CoA => trans-Tetradec-2-enoyl-CoA. Tetradecanoyl-CoA + FAD <=> trans-Tetradec-2-enoyl-CoA + FADH2 (R03990, EC 1.3.8.7, 1.3.8.8). Catalysed by acyl-CoA dehydrogenase: DSC91_002536, DSC91_003586, DSC91_006433, DSC91_006952, DSC91_007216; long-chain-acyl-CoA dehydrogenase: DSC91_007228.
Step 6: trans-Tetradec-2-enoyl-CoA <=> (S)-3-Hydroxytetradecanoyl-CoA. (S)-3-Hydroxytetradecanoyl-CoA <=> trans-Tetradec-2-enoyl-CoA + H2O (R04740, EC 4.2.1.17). Catalysed by enoyl-CoA hydratase: DSC91_004905; 3-hydroxyacyl-CoA dehydrogenase / enoyl-CoA hydratase / 3-hydroxybutyryl-CoA epimerase: DSC91_007227.
Step 7: (S)-3-Hydroxytetradecanoyl-CoA <=> 3-Oxotetradecanoyl-CoA. (S)-3-Hydroxytetradecanoyl-CoA + NAD+ <=> 3-Oxotetradecanoyl-CoA + NADH (R04739, EC 1.1.1.35). Catalysed by 3-hydroxyacyl-CoA dehydrogenase / enoyl-CoA hydratase / 3-hydroxybutyryl-CoA epimerase: DSC91_007227; 3-hydroxyacyl-CoA dehydrogenase: DSC91_004100.
Step 8: 3-Oxotetradecanoyl-CoA <=> Lauroyl-CoA + Acetyl-CoA. Lauroyl-CoA + Acetyl-CoA <=> CoA + 3-Oxotetradecanoyl-CoA (R03858, EC 2.3.1.16). Catalysed by acetyl-CoA acyltransferase: DSC91_005829, DSC91_007404.
Step 9: Lauroyl-CoA => 2-trans-Dodecenoyl-CoA. Lauroyl-CoA + FAD <=> 2-trans-Dodecenoyl-CoA + FADH2 (R03857, EC 1.3.8.7, 1.3.8.8). Catalysed by acyl-CoA dehydrogenase: DSC91_002536, DSC91_003586, DSC91_006433, DSC91_006952, DSC91_007216; long-chain-acyl-CoA dehydrogenase: DSC91_007228.
Step 10: 2-trans-Dodecenoyl-CoA <=> (S)-3-Hydroxydodecanoyl-CoA. (S)-3-Hydroxydodecanoyl-CoA <=> 2-trans-Dodecenoyl-CoA + H2O (R04170, EC 4.2.1.17). Catalysed by enoyl-CoA hydratase: DSC91_004905; 3-hydroxyacyl-CoA dehydrogenase / enoyl-CoA hydratase / 3-hydroxybutyryl-CoA epimerase: DSC91_007227.
Step 11: (S)-3-Hydroxydodecanoyl-CoA <=> 3-Oxododecanoyl-CoA. (S)-3-Hydroxydodecanoyl-CoA + NAD+ <=> 3-Oxododecanoyl-CoA + NADH + H+ (R04741, EC 1.1.1.35). Catalysed by 3-hydroxyacyl-CoA dehydrogenase / enoyl-CoA hydratase / 3-hydroxybutyryl-CoA epimerase: DSC91_007227; 3-hydroxyacyl-CoA dehydrogenase: DSC91_004100.
Step 12: 3-Oxododecanoyl-CoA <=> Decanoyl-CoA + Acetyl-CoA. Decanoyl-CoA + Acetyl-CoA <=> CoA + 3-Oxododecanoyl-CoA (R04742, EC 2.3.1.16). Catalysed by acetyl-CoA acyltransferase: DSC91_005829, DSC91_007404.
Step 13: Decanoyl-CoA => trans-Dec-2-enoyl-CoA. Decanoyl-CoA + FAD <=> trans-Dec-2-enoyl-CoA + FADH2 (R04754, EC 1.3.8.7, 1.3.8.8). Catalysed by acyl-CoA dehydrogenase: DSC91_002536, DSC91_003586, DSC91_006433, DSC91_006952, DSC91_007216; long-chain-acyl-CoA dehydrogenase: DSC91_007228.
Step 14: trans-Dec-2-enoyl-CoA <=> (S)-Hydroxydecanoyl-CoA. (S)-Hydroxydecanoyl-CoA <=> trans-Dec-2-enoyl-CoA + H2O (R04744, EC 4.2.1.17). Catalysed by enoyl-CoA hydratase: DSC91_004905; 3-hydroxyacyl-CoA dehydrogenase / enoyl-CoA hydratase / 3-hydroxybutyryl-CoA epimerase: DSC91_007227.
Step 15: (S)-Hydroxydecanoyl-CoA <=> 3-Oxodecanoyl-CoA. (S)-Hydroxydecanoyl-CoA + NAD+ <=> 3-Oxodecanoyl-CoA + NADH + H+ (R04743, EC 1.1.1.35). Catalysed by 3-hydroxyacyl-CoA dehydrogenase: DSC91_004100.
Step 16: 3-Oxodecanoyl-CoA <=> Octanoyl-CoA + Acetyl-CoA. Octanoyl-CoA + Acetyl-CoA <=> CoA + 3-Oxodecanoyl-CoA (R03778, EC 2.3.1.16). Catalysed by acetyl-CoA acyltransferase: DSC91_005829, DSC91_007404.
Step 17: Octanoyl-CoA => trans-Oct-2-enoyl-CoA. Octanoyl-CoA + FAD <=> trans-Oct-2-enoyl-CoA + FADH2 (R03777, EC 1.3.8.7, 1.3.8.8). Catalysed by acyl-CoA dehydrogenase: DSC91_002536, DSC91_003586, DSC91_006433, DSC91_006952, DSC91_007216; long-chain-acyl-CoA dehydrogenase: DSC91_007228.
Step 18: trans-Oct-2-enoyl-CoA <=> (S)-3-Hydroxyoctanoyl-CoA. (S)-3-Hydroxyoctanoyl-CoA <=> trans-Oct-2-enoyl-CoA + H2O (R04746, EC 4.2.1.17). Catalysed by enoyl-CoA hydratase: DSC91_004905; 3-hydroxyacyl-CoA dehydrogenase / enoyl-CoA hydratase / 3-hydroxybutyryl-CoA epimerase: DSC91_007227.
Step 19: (S)-3-Hydroxyoctanoyl-CoA <=> 3-Oxooctanoyl-CoA. (S)-3-Hydroxyoctanoyl-CoA + NAD+ <=> 3-Oxooctanoyl-CoA + NADH + H+ (R04745, EC 1.1.1.35). Catalysed by 3-hydroxyacyl-CoA dehydrogenase / enoyl-CoA hydratase / 3-hydroxybutyryl-CoA epimerase: DSC91_007227; 3-hydroxyacyl-CoA dehydrogenase: DSC91_004100.
Step 20: 3-Oxooctanoyl-CoA <=> Hexanoyl-CoA + Acetyl-CoA. Hexanoyl-CoA + Acetyl-CoA <=> CoA + 3-Oxooctanoyl-CoA (R04747, EC 2.3.1.16). Catalysed by acetyl-CoA acyltransferase: DSC91_005829, DSC91_007404.
Step 21: Hexanoyl-CoA => trans-Hex-2-enoyl-CoA. Hexanoyl-CoA + FAD <=> trans-Hex-2-enoyl-CoA + FADH2 (R04751, EC 1.3.8.1, 1.3.8.7, 1.3.8.8). Catalysed by butyryl-CoA dehydrogenase: DSC91_005623; acyl-CoA dehydrogenase: DSC91_002536, DSC91_003586, DSC91_006433, DSC91_006952, DSC91_007216; long-chain-acyl-CoA dehydrogenase: DSC91_007228.
Step 22: trans-Hex-2-enoyl-CoA <=> (S)-Hydroxyhexanoyl-CoA. (S)-Hydroxyhexanoyl-CoA <=> trans-Hex-2-enoyl-CoA + H2O (R04749, EC 4.2.1.17). Catalysed by enoyl-CoA hydratase: DSC91_004905; 3-hydroxyacyl-CoA dehydrogenase / enoyl-CoA hydratase / 3-hydroxybutyryl-CoA epimerase: DSC91_007227.
Step 23: (S)-Hydroxyhexanoyl-CoA <=> 3-Oxohexanoyl-CoA. (S)-Hydroxyhexanoyl-CoA + NAD+ <=> 3-Oxohexanoyl-CoA + NADH + H+ (R04748, EC 1.1.1.35). Catalysed by 3-hydroxyacyl-CoA dehydrogenase / enoyl-CoA hydratase / 3-hydroxybutyryl-CoA epimerase: DSC91_007227; 3-hydroxyacyl-CoA dehydrogenase: DSC91_004100.
Step 24: 3-Oxohexanoyl-CoA <=> Butanoyl-CoA + Acetyl-CoA. Acetyl-CoA + Butanoyl-CoA <=> CoA + 3-Oxohexanoyl-CoA (R01177, EC 2.3.1.16, 2.3.1.9). Catalysed by acetyl-CoA C-acetyltransferase: DSC91_005625, DSC91_006816, DSC91_007099, DSC91_007226, DSC91_007404; acetyl-CoA acyltransferase: DSC91_005829, DSC91_007404.
Step 25: Butanoyl-CoA => Crotonoyl-CoA. Butanoyl-CoA + FAD <=> FADH2 + Crotonoyl-CoA (R01175, EC 1.3.8.1, 1.3.8.7). Catalysed by butyryl-CoA dehydrogenase: DSC91_005623; acyl-CoA dehydrogenase: DSC91_002536, DSC91_003586, DSC91_006433, DSC91_006952, DSC91_007216.
Step 26: Crotonoyl-CoA <=> (S)-3-Hydroxybutanoyl-CoA. (S)-3-Hydroxybutanoyl-CoA <=> Crotonoyl-CoA + H2O (R03026, EC 4.2.1.17). Catalysed by enoyl-CoA hydratase: DSC91_004905; 3-hydroxyacyl-CoA dehydrogenase / enoyl-CoA hydratase / 3-hydroxybutyryl-CoA epimerase: DSC91_007227.
Step 27: (S)-3-Hydroxybutanoyl-CoA <=> Acetoacetyl-CoA. (S)-3-Hydroxybutanoyl-CoA + NAD+ <=> Acetoacetyl-CoA + NADH + H+ (R01975, EC 1.1.1.35). Catalysed by 3-hydroxyacyl-CoA dehydrogenase / enoyl-CoA hydratase / 3-hydroxybutyryl-CoA epimerase: DSC91_007227; 3-hydroxyacyl-CoA dehydrogenase: DSC91_004100.
Step 28: Acetoacetyl-CoA <=> Acetyl-CoA. 2 Acetyl-CoA <=> CoA + Acetoacetyl-CoA (R00238, EC 2.3.1.16, 2.3.1.9). Catalysed by acetyl-CoA C-acetyltransferase: DSC91_005625, DSC91_006816, DSC91_007099, DSC91_007226, DSC91_007404; acetyl-CoA acyltransferase: DSC91_005829, DSC91_007404.

Further reactions
  Hexadecanoic acid <=> Palmitoyl-CoA. ATP + Hexadecanoic acid + CoA <=> AMP + Palmitoyl-CoA + Diphosphate (R01280, EC 6.2.1.3). Catalysed by long-chain-fatty-acid---CoA ligase: DSC91_000133, DSC91_004901, DSC91_006815.
  (S)-3-Hydroxybutanoyl-CoA <=> (R)-3-Hydroxybutanoyl-CoA (R03276, EC 5.1.2.3). Catalysed by 3-hydroxyacyl-CoA dehydrogenase / enoyl-CoA hydratase / 3-hydroxybutyryl-CoA epimerase: DSC91_007227.
  Glutaryl-CoA => Crotonoyl-CoA. Glutaryl-CoA + FAD <=> FADH2 + Crotonoyl-CoA + CO2 (R02487, EC 1.3.8.6). Catalysed by glutaryl-CoA dehydrogenase: DSC91_005951.
  Primary alcohol <=> Aldehyde. Primary alcohol + NAD+ <=> Aldehyde + NADH + H+ (R00623, EC 1.1.1.1). Catalysed by S-(hydroxymethyl)glutathione dehydrogenase / alcohol dehydrogenase: DSC91_004664, DSC91_007655; alcohol dehydrogenase, propanol-preferring: DSC91_007546.
  Aldehyde <=> Fatty acid. Aldehyde + NAD+ + H2O <=> Fatty acid + NADH + H+ (R00631, EC 1.2.1.3). Catalysed by aldehyde dehydrogenase (NAD+): DSC91_000274, DSC91_001042, DSC91_002261, DSC91_003327.
  Fatty acid => omega-Hydroxy fatty acid. Fatty acid + Oxygen + 2 Reduced rubredoxin + 2 H+ <=> omega-Hydroxy fatty acid + 2 Oxidized rubredoxin + H2O (R01347, EC 1.14.15.3). Catalysed by alkane 1-monooxygenase: DSC91_001277, DSC91_007611.
  Oxidized rubredoxin => Reduced rubredoxin. 2 Reduced rubredoxin + NAD+ + H+ <=> 2 Oxidized rubredoxin + NADH (R02000, EC 1.18.1.1, 1.18.1.3). Catalysed by 3-phenylpropionate/trans-cinnamate dioxygenase ferredoxin reductase component: DSC91_002392, DSC91_003072, DSC91_003208; rubredoxin---NAD+ reductase: DSC91_006346.
  Reduced rubredoxin + Alkane => Primary alcohol + Oxidized rubredoxin. Alkane + 2 Reduced rubredoxin + Oxygen + 2 H+ <=> 2 Oxidized rubredoxin + Primary alcohol + H2O (R02281, EC 1.14.15.3). Catalysed by alkane 1-monooxygenase: DSC91_001277, DSC91_007611.

Modules complete in this genome
  beta-Oxidation, acyl-CoA synthesis (M00086)
  beta-Oxidation (M00087)
